Abscisic acid biosynthesis

Organism: Citrullus lanatus
Source: Plant Reactome R-CLA-1119374; GO: abscisic acid biosynthetic process (GO:0009688)

Inferred computationally, by protein orthology, from the curated rice pathway; names of forms and residue numbers follow that pathway's proteins.

Parent pathway: ABA biosynthesis and mediated signaling; Abscisic acid homeostasis

Steps in order:

(1) 9-cis-epoxycarotenoid dioxygenase
Inputs: 9'-cis-neoxanthin [plastid] + O2 [plastid]
Outputs: C25-allenic-apo-aldehyde [plastid] + xanthoxin [cytosol]
Enzyme or catalyst: 9-cis-epoxycarotenoid dioxygenase [plastid], 9-cis-epoxycarotenoid dioxygenase activity (EC 1.13.11.51)
Where:
  C25-allenic-apo-aldehyde = (3S,5R,6R)-3,5-dihydroxy-6,7-didehydro-5,6-dihydro-12'-apo-beta-caroten-12'-al
  xanthoxin = 2-cis,4-trans-xanthoxin
  9-cis-epoxycarotenoid dioxygenase = any of Homologues of 9-cis-epoxycarotenoid dioxygenase (LOC_Os03g44380), Cla015245
  Homologues of 9-cis-epoxycarotenoid dioxygenase (LOC_Os03g44380) = any of Cla009779, Cla005404, Cla019578, Cla005453
Leads to: step 2

(2) Xanthoxin dehydrogenase
Inputs: NAD+ + xanthoxin
Outputs: H+ + NADH + abscisic aldehyde
Compartment: cytosol
Enzyme or catalyst: Cla005910, oxidoreductase activity (EC 1)
Leads to: step 3

(3) Abscisic-aldehyde oxidase
Inputs: H2O + O2 + abscisic aldehyde
Outputs: ABA + H2O2
Compartment: cytosol
Enzyme or catalyst: Homologues of abscisic aldehyde oxidase (LOC_Os03g57680), aldehyde oxidase activity (EC 1.2.3.1)
Where:
  ABA = (+)-abscisate
  Homologues of abscisic aldehyde oxidase (LOC_Os03g57680) = any of Cla003134, Cla003133

Genes (8): Cla003133, Cla003134, Cla005404, Cla005453, Cla005910, Cla009779, Cla015245, Cla019578